Pathway: Melanogenesis - Rissa tridactyla (black-legged kittiwake)
KEGG pathway rtd04916
Organism: Rissa tridactyla (black-legged kittiwake) (Eukaryotes > Animals > Birds > other Neoaves)
The steps and any description are KEGG's general ones. This genome's genes are matched to them by orthology.
Class: Organismal Systems > Endocrine system

Cutaneous melanin pigment plays a critical role in camouflage, mimicry, social communication, and protection against harmful effects of solar radiation. Melanogenesis is under complex regulatory control by multiple agents. The most important positive regulator of melanogenesis is the MC1 receptor with its ligands melanocortic peptides. MC1R activates the cyclic AMP (cAMP) response-element binding protein (CREB). Increased expression of MITF and its activation by phosphorylation (P) stimulate the transcription of tyrosinase (TYR), tyrosinase-related protein 1 (TYRP1), and dopachrome tautomerase (DCT), which produce melanin. Melanin synthesis takes place within specialized intracellular organelles named melanosomes. Melanin-containing melanosomes then move from the perinuclear region to the dendrite tips and are transferred to keratinocytes by a still not well-characterized mechanism.

Interactions and regulation (reference wiring, genes placed by orthology):
* GNAS activates ADCY1 group (ADCY1, ADCY2, ADCY3, ADCY5, ADCY6, ADCY7, ADCY8, ADCY9).
* WNT2B group (WNT2B, WNT2, WNT3, WNT3A, WNT4, WNT5B, WNT5A, WNT6, WNT7A, WNT7B, WNT8A, WNT8B, WNT9B, WNT9A, WNT10A, WNT11, WNT16, WNT1, 128904407 [WNT4], 128915135 [WNT11]) activates FZD2 group (FZD2, FZD3, FZD4, FZD5, FZD8, FZD6, FZD7, FZD1, FZD10, FZD9) by phosphorylation.
* FZD2 group activates GNAO1/128901959 [GNAQ]/128902254 [GNAQ] by phosphorylation.
* GNAO1/128901959 [GNAQ]/128902254 [GNAQ] activates DVL1/DVL3 by phosphorylation.
* DVL1/DVL3 inhibits GSK3B.
* GSK3B inhibits CTNNB1 by phosphorylation.
* CTNNB1 activates TCF7 group (TCF7, TCF7L1, TCF7L2, LEF1).
* TCF7 group induces expression of MITF.
* PRKACB activates the complex of CREBBP/EP300 + CREB1 group (CREB1, CREB3L3, CREB3L4, CREB3L1, CREB3, CREB3L2) by phosphorylation.
* The complex of CREBBP/EP300 + CREB1 group induces expression of MITF.
* KITLG activates KIT.
* KIT activates HRAS/KRAS/NRAS.
* HRAS/KRAS/NRAS activates RAF1.
* RAF1 activates MAP2K1/MAP2K2 by phosphorylation.
* MAP2K1/MAP2K2 activates MAPK1 by phosphorylation.
* MAPK1 activates MITF by phosphorylation.
* MITF induces expression of TYR, TYRP1 and DCT.
* EDN1 activates EDNRB/128914865 [EDNRB].
* EDNRB/128914865 [EDNRB] activates GNAO1 group (GNAO1, GNAI3, GNAI1, GNAI2).
* GNAO1 group activates PLCB4/PLCB1/PLCB2.
* PLCB4/PLCB1/PLCB2 is linked to CALM2 group (CALM2, CALM3, CALML4, CALM1, 128904890 [CALM]) via Calcium cation.
* PLCB4/PLCB1/PLCB2 is linked to PRKCA/PRKCB/128903859 [PRKCG] via Diacylglycerol.
* CALM2 group activates CAMK2B group (CAMK2B, CAMK2D, CAMK2A, CAMK2G).
* PRKCA/PRKCB/128903859 [PRKCG] acts indirectly on PRKACB.
* PRKCB activates TYR by phosphorylation.

Genes:
* POMC (128907077): pro-opiomelanocortin [K05228]
* ASIP (128916517): agouti-signaling protein isoform X1 [K08725]
* GNAS (128916395): guanine nucleotide-binding protein G(s) subunit alpha isoform X1 [K04632]
* ADCY1 (128905714): adenylate cyclase type 1 isoform X1 [K08041; EC 4.6.1.1]
* ADCY2 (128905654): adenylate cyclase type 2 isoform X1 [K08042; EC 4.6.1.1]
* ADCY3 (128907497): adenylate cyclase type 3 isoform X1 [K08043; EC 4.6.1.1]
* ADCY5 (128912369): adenylate cyclase type 5 [K08045; EC 4.6.1.1]
* ADCY6 (128901258): LOW QUALITY PROTEIN: adenylate cyclase type 6 [K08046; EC 4.6.1.1]
* ADCY7 (128908370): adenylate cyclase type 7 [K08047; EC 4.6.1.1]
* ADCY8 (128906210): adenylate cyclase type 8 isoform X1 [K08048; EC 4.6.1.1]
* ADCY9 (128913706): adenylate cyclase type 9 isoform X1 [K08049; EC 4.6.1.1]
* PRKACB (128913296): cAMP-dependent protein kinase catalytic subunit beta isoform X1 [K04345; EC 2.7.11.11]
* CREB1 (128913135): cyclic AMP-responsive element-binding protein 1 isoform X1 [K05870]
* CREB3L3 (128900615): LOW QUALITY PROTEIN: cyclic AMP-responsive element-binding protein 3-like protein 3 [K09048]
* CREB3L4 (128901026): cyclic AMP-responsive element-binding protein 3-like protein 4 isoform X1 [K09048]
* CREB3L1 (128908730): cyclic AMP-responsive element-binding protein 3-like protein 1 isoform X1 [K09048]
* CREB3 (128903007): cyclic AMP-responsive element-binding protein 3 [K09048]
* CREB3L2 (128909881): cyclic AMP-responsive element-binding protein 3-like protein 2 isoform X1 [K09048]
* CREBBP (128914368): CREB-binding protein isoform X1 [K04498; EC 2.3.1.48]
* EP300 (128905360): histone acetyltransferase p300 [K04498; EC 2.3.1.48]
* MITF (128915501): microphthalmia-associated transcription factor isoform X1 [K09455]
* WNT1 (128901276): proto-oncogene Wnt-1 [K03209]
* WNT2B (128900435): protein Wnt-2b [K00182]
* WNT2 (128904097): protein Wnt-2 [K00182]
* WNT3 (128919236): proto-oncogene Wnt-3 [K00312]
* WNT3A (128905512): protein Wnt-3a [K00312]
* WNT4 (128918479): protein Wnt-4 [K00408]
* 128904407: protein Wnt-4-like [K00408]
* WNT5B (128918403): protein Wnt-5b isoform X1 [K00444]
* WNT5A (128915855): protein Wnt-5a [K00444]
* WNT6 (128913068): protein Wnt-6 [K00445]
* WNT7A (128915611): protein Wnt-7a [K00572]
* WNT7B (128904299): protein Wnt-7b isoform X1 [K00572]
* WNT8A (128916196): protein Wnt-8a [K00714]
* WNT8B (128911135): protein Wnt-8b [K00714]
* WNT9B (128919237): protein Wnt-9b [K01064]
* WNT9A (128906141): protein Wnt-9a [K01064]
* WNT10A (128913062): LOW QUALITY PROTEIN: protein Wnt-10a [K01357]
* 128915135: protein Wnt-11b-like isoform X1 [K01384]
* WNT11 (128904424): protein Wnt-11 isoform X1 [K01384]
* WNT16 (128904539): protein Wnt-16 [K01558]
* FZD7 (128913031): frizzled-7 [K02432]
* FZD1 (128906196): frizzled-1 [K02432]
* FZD2 (128919378): frizzled-2 [K02235]
* FZD3 (128907037): frizzled-3 isoform X1 [K02329]
* FZD4 (128918925): frizzled-4 [K02354]
* FZD5 (128913133): frizzled-5 [K02375]
* FZD8 (128906246): frizzled-8 [K02375]
* FZD6 (128905894): frizzled-6 [K02376]
* FZD10 (128917061): frizzled-10 [K02842]
* FZD9 (128912316): frizzled-9 [K02842]
* GNAO1 (128908562): guanine nucleotide-binding protein G(o) subunit alpha isoform X1 [K04534]
* 128901959: guanine nucleotide-binding protein G(q) subunit alpha [K04634]
* 128902254: guanine nucleotide-binding protein G(q) subunit alpha-like isoform X1 [K04634]
* DVL1 (128918283): segment polarity protein dishevelled homolog DVL-1 isoform X1 [K02353]
* DVL3 (128911279): segment polarity protein dishevelled homolog DVL-3 isoform X1 [K02353]
* GSK3B (128917695): glycogen synthase kinase-3 beta isoform X1 [K03083; EC 2.7.11.26]
* CTNNB1 (128905175): catenin beta-1 isoform X1 [K02105]
* TCF7 (128915932): transcription factor 7 isoform X1 [K02620]
* TCF7L1 (128919648): LOW QUALITY PROTEIN: transcription factor 7-like 1 [K04490]
* TCF7L2 (128911762): transcription factor 7-like 2 isoform X1 [K04491]
* LEF1 (128910491): lymphoid enhancer-binding factor 1 isoform X1 [K04492]
* KITLG (128916171): kit ligand isoform X1 [K05461]
* KIT (128909965): mast/stem cell growth factor receptor Kit isoform X1 [K05091; EC 2.7.10.1]
* HRAS (128908943): GTPase HRas [K02833]
* KRAS (128914000): GTPase KRas isoform X1 [K07827]
* NRAS (128900210): GTPase NRas isoform X1 [K07828]
* RAF1 (128915881): RAF proto-oncogene serine/threonine-protein kinase isoform X1 [K04366; EC 2.7.11.1]
* MAP2K1 (128914576): dual specificity mitogen-activated protein kinase kinase 1 [K04368; EC 2.7.12.2]
* MAP2K2 (128900734): dual specificity mitogen-activated protein kinase kinase 2 [K04369; EC 2.7.12.2]
* MAPK1 (128917291): mitogen-activated protein kinase 1 [K04371; EC 2.7.11.24]
* TYR (128904187): tyrosinase [K00505; EC 1.14.18.1]
* TYRP1 (128902540): 5,6-dihydroxyindole-2-carboxylic acid oxidase [K00506; EC 1.14.18.-]
* DCT (128915967): L-dopachrome tautomerase [K01827; EC 5.3.3.12]
* EDN1 (128906341): endothelin-1 [K16366]
* EDNRB (128902725): endothelin receptor type B [K04198]
* 128914865: endothelin receptor type B-like [K04198]
* GNAI3 (128900392): guanine nucleotide-binding protein G(i) subunit alpha-3 isoform X1 [K04630]
* GNAI1 (128914128): guanine nucleotide-binding protein G(i) subunit alpha-1 [K04630]
* GNAI2 (128915754): guanine nucleotide-binding protein G(i) subunit alpha-2 [K04630]
* PLCB4 (128906836): 1-phosphatidylinositol 4,5-bisphosphate phosphodiesterase beta-4 [K05858; EC 3.1.4.11]
* PLCB1 (128907839): 1-phosphatidylinositol 4,5-bisphosphate phosphodiesterase beta-1 isoform X1 [K05858; EC 3.1.4.11]
* PLCB2 (128908469): 1-phosphatidylinositol 4,5-bisphosphate phosphodiesterase beta-2 isoform X1 [K05858; EC 3.1.4.11]
* CALM2 (128907192): calmodulin-2 [K02183]
* CALM3 (128901738): calmodulin-3 isoform X1 [K02183]
* CALML4 (128914539): calmodulin-like protein 4 isoform X1 [K02183]
* CALM1 (128909523): calmodulin-1 [K02183]
* 128904890: calmodulin, striated muscle [K02183]
* CAMK2B (128919596): LOW QUALITY PROTEIN: calcium/calmodulin-dependent protein kinase type II subunit beta [K04515; EC 2.7.11.17]
* CAMK2D (128910153): calcium/calmodulin-dependent protein kinase type II subunit delta isoform X1 [K04515; EC 2.7.11.17]
* CAMK2A (128916191): calcium/calmodulin-dependent protein kinase type II subunit alpha isoform X1 [K04515; EC 2.7.11.17]
* CAMK2G (128911707): calcium/calmodulin-dependent protein kinase type II subunit gamma isoform X1 [K04515; EC 2.7.11.17]
* PRKCA (128917842): protein kinase C alpha type isoform X1 [K02677; EC 2.7.11.13]
* PRKCB (128913847): protein kinase C beta type isoform X1 [K19662; EC 2.7.11.13]
* 128903859: LOW QUALITY PROTEIN: protein kinase C gamma type-like [K19663; EC 2.7.11.13]

Compounds on the reference map, across all species:
Calcium cation; L-Tyrosine; Diacylglycerol; 3',5'-Cyclic AMP; D-myo-Inositol 1,4,5-trisphosphate; Melanin

Related pathways:
* Tyrosine metabolism; MAPK signaling pathway; Wnt signaling pathway
